L-histidine biosynthesis in Sulfuritalea hydrogenivorans sk43H

Class: Amino-acid biosynthesis. Proteins placed by automatic annotation (unreviewed entries).

Sub-pathway: L-histidine from 5-phospho-alpha-D-ribose 1-diphosphate
Step 1 of 9: ATP phosphoribosyltransferase (EC 2.4.2.17). Genes: hisG (SUTH_02848, W0SIE8)
  1-(5-phospho-beta-D-ribosyl)-ATP + diphosphate = 5-phospho-alpha-D-ribose 1-diphosphate + ATP [RHEA:18473]
Step 2 of 9: phosphoribosyl-ATP diphosphatase (EC 3.6.1.31). Genes: hisE (SUTH_02837, W0SIZ4)
  1-(5-phospho-beta-D-ribosyl)-ATP + H2O = 1-(5-phospho-beta-D-ribosyl)-5'-AMP + diphosphate + H(+) [RHEA:22828]
Step 3 of 9: phosphoribosyl-AMP cyclohydrolase (EC 3.5.4.19); phosphoribosyl-ATP diphosphatase (EC 3.6.1.31). Genes: hisI (SUTH_02838, W0SIE1)
  1-(5-phospho-beta-D-ribosyl)-5'-AMP + H2O = 1-(5-phospho-beta-D-ribosyl)-5-[(5-phospho-beta-D-ribosylamino)methylideneamino]imidazole-4-carboxamide [RHEA:20049]
  1-(5-phospho-beta-D-ribosyl)-ATP + H2O = 1-(5-phospho-beta-D-ribosyl)-5'-AMP + diphosphate + H(+) [RHEA:22828]
Step 4 of 9: 1-(5-phosphoribosyl)-5-[(5-phosphoribosylamino)methylideneamino]imidazole-4-carboxamide isomerase (EC 5.3.1.16). Genes: hisA (SUTH_02840, W0SH34)
  1-(5-phospho-beta-D-ribosyl)-5-[(5-phospho-beta-D-ribosylamino)methylideneamino]imidazole-4-carboxamide = 5-[(5-phospho-1-deoxy-D-ribulos-1-ylimino)methylamino]-1-(5-phospho-beta-D-ribosyl)imidazole-4-carboxamide [RHEA:15469]
Step 5 of 9: imidazole glycerol-phosphate synthase (EC 4.3.2.10). Genes: hisF (SUTH_02839, W0SLF9)
  5-[(5-phospho-1-deoxy-D-ribulos-1-ylimino)methylamino]-1-(5-phospho-beta-D-ribosyl)imidazole-4-carboxamide + L-glutamine = D-erythro-1-(imidazol-4-yl)glycerol 3-phosphate + 5-amino-1-(5-phospho-beta-D-ribosyl)imidazole-4-carboxamide + L-glutamate + H(+) [RHEA:24793]
Step 5 of 9: imidazole glycerol-phosphate synthase (EC 4.3.2.10); glutaminase (EC 3.5.1.2). Genes: hisH (SUTH_02841, W0SI67)
  5-[(5-phospho-1-deoxy-D-ribulos-1-ylimino)methylamino]-1-(5-phospho-beta-D-ribosyl)imidazole-4-carboxamide + L-glutamine = D-erythro-1-(imidazol-4-yl)glycerol 3-phosphate + 5-amino-1-(5-phospho-beta-D-ribosyl)imidazole-4-carboxamide + L-glutamate + H(+) [RHEA:24793]
  L-glutamine + H2O = L-glutamate + NH4(+) [RHEA:15889]
Step 6 of 9: imidazoleglycerol-phosphate dehydratase (EC 4.2.1.19). Genes: hisB (SUTH_02842, W0SIZ6)
  D-erythro-1-(imidazol-4-yl)glycerol 3-phosphate = 3-(imidazol-4-yl)-2-oxopropyl phosphate + H2O [RHEA:11040]
Step 7 of 9: histidinol-phosphate transaminase (EC 2.6.1.9). Genes: hisC (SUTH_01990, W0SFP4), hisC (SUTH_02843, W0SIE4)
  L-histidinol phosphate + 2-oxoglutarate = 3-(imidazol-4-yl)-2-oxopropyl phosphate + L-glutamate [RHEA:23744]
Step 9 of 9: histidinol dehydrogenase (EC 1.1.1.23). Genes: hisD (SUTH_02847, W0SIZ7)
  L-histidinol + 2 NAD(+) + H2O = L-histidine + 2 NADH + 3 H(+) [RHEA:20641]

Not placed at a step:
Other members. Genes: hisZ (SUTH_01069, W0SDM0)
